Glycerophospholipid metabolism in Rheinheimera baltica DSM 14885 (part 1 of 2)
Subsystem of EMBL GEMs Rheinheimera baltica DSM 14885, a genome-scale metabolic model of Rheinheimera baltica DSM 14885. It holds 181 reactions and 19 genes.
The model file names no subsystems; reactions are grouped by the subsystem or pathway that their identifiers have in BiGG, VMH, KEGG or MetaCyc, so a group may be only a fragment of its pathway.

reaction | equation | compartment | EC | gene rule | PMID
ACPPAT120: Acyl-(acyl carrier protein):phosphate acyltransferase (C12:0) | Dodecanoyl-ACP (n-C12:0ACP) + H+ + Phosphate => Acyl carrier protein + Dodecanoly-phosphate (n-C12:0) | cytosol | - | WP_027670184.1 and WP_037053715.1 | -
APG3PAT120: Acyl-phosphate:glycerol-3-phosphate acyltransferase (C12:0) | Dodecanoly-phosphate (n-C12:0) + Glycerol 3-phosphate => 1-dodecanoyl-sn-glycerol 3-phosphate + H+ + Phosphate | cytosol | - | WP_027671376.1 | -
AGPAT120: 1-tetradecanoyl-sn-glycerol 3-phosphate O-acyltransferase (n-C12:0) | 1-dodecanoyl-sn-glycerol 3-phosphate + Dodecanoyl-ACP (n-C12:0ACP) => Acyl carrier protein + 1,2-didodecanoyl-sn-glycerol 3-phosphate | cytosol | 2.3.1.51 | WP_027671353.1 | -
DASYN120: CDP-diacylglycerol synthetase (n-C12:0) | CTP + H+ + 1,2-didodecanoyl-sn-glycerol 3-phosphate => CDP-1,2-didodecanoylglycerol + Diphosphate | cytosol | 2.7.7.41 | WP_027669836.1 | -
PGSA120: Phosphatidylglycerol synthase (n-C12:0) | CDP-1,2-didodecanoylglycerol + Glycerol 3-phosphate => CMP + H+ + Phosphatidylglycerophosphate (didodecanoyl, n-C12:0) | cytosol | 2.7.8.5 | WP_027670151.1 | -
PGPP120: Phosphatidylglycerol phosphate phosphatase (n-C14:0) | H2O + Phosphatidylglycerophosphate (didodecanoyl, n-C12:0) => Phosphatidylglycerol (didodecanoyl, n-C12:0) + Phosphate | cytosol | 3.1.3.27 | WP_027669649.1 | -
PSSA120: Phosphatidylserine syntase (n-C12:0) | CDP-1,2-didodecanoylglycerol + L-Serine => CMP + H+ + Phosphatidylserine (didodecanoyl, n-C12:0) | cytosol | 2.7.8.8 | WP_027672061.1 | -
PSD120: Phosphatidylserine decarboxylase (n-C12:0) | H+ + Phosphatidylserine (didodecanoyl, n-C12:0) => CO2 + Phosphatidylethanolamine (didodecanoyl, n-C12:0) | cytosol | 4.1.1.65 | WP_027672391.1 | -
PAPA120: Phosphatidate phosphatase (n-C12:0) | H2O + 1,2-didodecanoyl-sn-glycerol 3-phosphate => 1,2-Diacyl-sn-glycerol (didodecanoyl, n-C12:0) + Phosphate | cytosol | - | - | -
DAGK120: Diacylglycerol kinase (n-C12:0) | 1,2-Diacyl-sn-glycerol (didodecanoyl, n-C12:0) + ATP => ADP + H+ + 1,2-didodecanoyl-sn-glycerol 3-phosphate | cytosol | - | WP_027670421.1 | -
ACPPAT140: Acyl-(acyl carrier protein):phosphate acyltransferase (C14:0) | H+ + Myristoyl-ACP (n-C14:0ACP) + Phosphate => Acyl carrier protein + Tetradecanoyl-phosphate (n-C14:0) | cytosol | - | WP_027670184.1 and WP_037053715.1 | -
APG3PAT140: Acyl-phosphate:glycerol-3-phosphate acyltransferase (C14:0) | Glycerol 3-phosphate + Tetradecanoyl-phosphate (n-C14:0) => 1-tetradecanoyl-sn-glycerol 3-phosphate + H+ + Phosphate | cytosol | - | WP_027671376.1 | -
AGPAT140: 1-tetradecanoyl-sn-glycerol 3-phosphate O-acyltransferase (n-C14:0) | 1-tetradecanoyl-sn-glycerol 3-phosphate + Myristoyl-ACP (n-C14:0ACP) => Acyl carrier protein + 1,2-ditetradecanoyl-sn-glycerol 3-phosphate | cytosol | 2.3.1.51 | WP_027671353.1 | -
DASYN140: CDP-diacylglycerol synthetase (n-C14:0) | CTP + H+ + 1,2-ditetradecanoyl-sn-glycerol 3-phosphate => CDP-1,2-ditetradecanoylglycerol + Diphosphate | cytosol | 2.7.7.41 | WP_027669836.1 | -
PGSA140: Phosphatidylglycerol synthase (n-C14:0) | CDP-1,2-ditetradecanoylglycerol + Glycerol 3-phosphate => CMP + H+ + Phosphatidylglycerophosphate (ditetradecanoyl, n-C14:0) | cytosol | - | WP_027670151.1 | -
PGPP140: Phosphatidylglycerol phosphate phosphatase (n-C14:0) | H2O + Phosphatidylglycerophosphate (ditetradecanoyl, n-C14:0) => Phosphatidylglycerol (ditetradecanoyl, n-C14:0) + Phosphate | cytosol | - | WP_027669649.1 | -
PSSA140: Phosphatidylserine syntase (n-C14:0) | CDP-1,2-ditetradecanoylglycerol + L-Serine => CMP + H+ + Phosphatidylserine (ditetradecanoyl, n-C14:0) | cytosol | - | - | -
PSD140: Phosphatidylserine decarboxylase (n-C14:0) | H+ + Phosphatidylserine (ditetradecanoyl, n-C14:0) => CO2 + Phosphatidylethanolamine (ditetradecanoyl, n-C14:0) | cytosol | - | WP_027672391.1 | -
PAPA140: Phosphatidate phosphatase (n-C14:0) | H2O + 1,2-ditetradecanoyl-sn-glycerol 3-phosphate => 1,2-Diacyl-sn-glycerol (ditetradecanoyl, n-C14:0) + Phosphate | cytosol | - | - | -
DAGK140: Diacylglycerol kinase (n-C14:0) | 1,2-Diacyl-sn-glycerol (ditetradecanoyl, n-C14:0) + ATP => ADP + H+ + 1,2-ditetradecanoyl-sn-glycerol 3-phosphate | cytosol | - | WP_027670421.1 | -
ACPPAT141: Acyl-(acyl carrier protein):phosphate acyltransferase (C14:1) | H+ + Phosphate + Cis-tetradec-7-enoyl-[acyl-carrier protein] (n-C14:1) => Acyl carrier protein + Tetradecanoyl-phosphate (n-C14:1) | cytosol | - | WP_027670184.1 and WP_037053715.1 | -
APG3PAT141: Acyl-phosphate:glycerol-3-phosphate acyltransferase (C14:1) | Glycerol 3-phosphate + Tetradecanoyl-phosphate (n-C14:1) => 1-tetradec-7-enoyl-sn-glycerol 3-phosphate + H+ + Phosphate | cytosol | - | WP_027671376.1 | -
AGPAT141: 1-tetradec-7-enoyl-sn-glycerol 3-phosphate O-acyltransferase (n-C14:1) | 1-tetradec-7-enoyl-sn-glycerol 3-phosphate + Cis-tetradec-7-enoyl-[acyl-carrier protein] (n-C14:1) => Acyl carrier protein + 1,2-ditetradec-7-enoyl-sn-glycerol 3-phosphate | cytosol | 2.3.1.51 | WP_027671353.1 | -
DASYN141: CDP-diacylglycerol synthetase (n-C14:1) | CTP + H+ + 1,2-ditetradec-7-enoyl-sn-glycerol 3-phosphate => CDP-1,2-ditetradec-7-enoylglycerol + Diphosphate | cytosol | 2.7.7.41 | WP_027669836.1 | -
PGSA141: Phosphatidylglycerol synthase (n-C14:1) | CDP-1,2-ditetradec-7-enoylglycerol + Glycerol 3-phosphate => CMP + H+ + Phosphatidylglycerophosphate (ditetradec-7-enoyl, n-C14:1) | cytosol | - | WP_027670151.1 | -
PGPP141: Phosphatidylglycerol phosphate phosphatase (n-C14:1) | H2O + Phosphatidylglycerophosphate (ditetradec-7-enoyl, n-C14:1) => Phosphatidylglycerol (ditetradec-7-enoyl, n-C14:1) + Phosphate | cytosol | - | WP_027669649.1 | -
PSSA141: Phosphatidylserine syntase (n-C14:1) | CDP-1,2-ditetradec-7-enoylglycerol + L-Serine => CMP + H+ + Phosphatidylserine (ditetradec-7-enoyl, n-C14:1) | cytosol | - | - | -
PSD141: Phosphatidylserine decarboxylase (n-C14:1) | H+ + Phosphatidylserine (ditetradec-7-enoyl, n-C14:1) => CO2 + Phosphatidylethanolamine (ditetradec-7-enoyl, n-C14:1) | cytosol | - | WP_027672391.1 | -
PAPA141: Phosphatidate phosphatase (n-C14:1) | H2O + 1,2-ditetradec-7-enoyl-sn-glycerol 3-phosphate => 1,2-Diacyl-sn-glycerol (ditetradec-7-enoyl, n-C14:1) + Phosphate | cytosol | - | - | -
DAGK141: Diacylglycerol kinase (n-C14:1) | 1,2-Diacyl-sn-glycerol (ditetradec-7-enoyl, n-C14:1) + ATP => ADP + H+ + 1,2-ditetradec-7-enoyl-sn-glycerol 3-phosphate | cytosol | - | WP_027670421.1 | -
ACPPAT160: Acyl-(acyl carrier protein):phosphate acyltransferase (C16:0) | H+ + Palmitoyl-ACP (n-C16:0ACP) + Phosphate => Acyl carrier protein + Hexadecanoyl-phosphate (n-C16:0) | cytosol | - | WP_027670184.1 and WP_037053715.1 | -
APG3PAT160: Acyl-phosphate:glycerol-3-phosphate acyltransferase (C16:0) | Glycerol 3-phosphate + Hexadecanoyl-phosphate (n-C16:0) => 1-hexadecanoyl-sn-glycerol 3-phosphate + H+ + Phosphate | cytosol | - | WP_027671376.1 | -
AGPAT160: 1-hexadecanoyl-sn-glycerol 3-phosphate O-acyltransferase (n-C16:0) | 1-hexadecanoyl-sn-glycerol 3-phosphate + Palmitoyl-ACP (n-C16:0ACP) => Acyl carrier protein + 1,2-dihexadecanoyl-sn-glycerol 3-phosphate | cytosol | 2.3.1.51 | WP_027671353.1 | -
DASYN160: CDP-diacylglycerol synthetase (n-C16:0) | CTP + H+ + 1,2-dihexadecanoyl-sn-glycerol 3-phosphate => CDP-1,2-dihexadecanoylglycerol + Diphosphate | cytosol | 2.7.7.41 | WP_027669836.1 | -
CDPPT160 | CDP-1,2-dihexadecanoylglycerol + Myo-Inositol => CMP + H+ + Phosphatidyl 1D myo inositol | cytosol | - | - | -
PGSA160: Phosphatidylglycerol synthase (n-C16:0) | CDP-1,2-dihexadecanoylglycerol + Glycerol 3-phosphate => CMP + H+ + Phosphatidylglycerophosphate (dihexadecanoyl, n-C16:0) | cytosol | 2.7.8.5 | WP_027670151.1 | -
PGPP160: Phosphatidylglycerol phosphate phosphatase (n-C16:0) | H2O + Phosphatidylglycerophosphate (dihexadecanoyl, n-C16:0) => Phosphatidylglycerol (dihexadecanoyl, n-C16:0) + Phosphate | cytosol | 3.1.3.27 | WP_027669649.1 | -
PSSA160: Phosphatidylserine syntase (n-C16:0) | CDP-1,2-dihexadecanoylglycerol + L-Serine => CMP + H+ + Phosphatidylserine (dihexadecanoyl, n-C16:0) | cytosol | 2.7.8.8 | WP_027672061.1 | -
PSD160: Phosphatidylserine decarboxylase (n-C16:0) | H+ + Phosphatidylserine (dihexadecanoyl, n-C16:0) => CO2 + Phosphatidylethanolamine (dihexadecanoyl, n-C16:0) | cytosol | 4.1.1.65 | WP_027672391.1 | -
ACPPAT161: Acyl-(acyl carrier protein):phosphate acyltransferase (C16:1) | H+ + Cis-hexadec-9-enoyl-[acyl-carrier protein] (n-C16:1) + Phosphate => Acyl carrier protein + Hexadecanoyl-phosphate (n-C16:1) | cytosol | - | WP_027670184.1 and WP_037053715.1 | -
APG3PAT161: Acyl-phosphate:glycerol-3-phosphate acyltransferase (C16:1) | Glycerol 3-phosphate + Hexadecanoyl-phosphate (n-C16:1) => 1-hexadec-9-enoyl-sn-glycerol 3-phosphate + H+ + Phosphate | cytosol | - | WP_027671376.1 | -
AGPAT161: 1-hexadec-7-enoyl-sn-glycerol 3-phosphate O-acyltransferase (n-C16:1) | 1-hexadec-9-enoyl-sn-glycerol 3-phosphate + Cis-hexadec-9-enoyl-[acyl-carrier protein] (n-C16:1) => Acyl carrier protein + 1,2-dihexadec-9-enoyl-sn-glycerol 3-phosphate | cytosol | 2.3.1.51 | WP_027671353.1 | -
DASYN161: CDP-diacylglycerol synthetase (n-C16:1) | CTP + H+ + 1,2-dihexadec-9-enoyl-sn-glycerol 3-phosphate => CDP-1,2-dihexadec-9-enoylglycerol + Diphosphate | cytosol | 2.7.7.41 | WP_027669836.1 | -
PGSA161: Phosphatidylglycerol synthase (n-C16:1) | CDP-1,2-dihexadec-9-enoylglycerol + Glycerol 3-phosphate => CMP + H+ + Phosphatidylglycerophosphate (dihexadec-9-enoyl, n-C16:1) | cytosol | 2.7.8.5 | WP_027670151.1 | -
PGPP161: Phosphatidylglycerol phosphate phosphatase (n-C16:1) | H2O + Phosphatidylglycerophosphate (dihexadec-9-enoyl, n-C16:1) => Phosphatidylglycerol (dihexadec-9-enoyl, n-C16:1) + Phosphate | cytosol | 3.1.3.27 | WP_027669649.1 | -
PSSA161: Phosphatidylserine syntase (n-C16:1) | CDP-1,2-dihexadec-9-enoylglycerol + L-Serine => CMP + H+ + Phosphatidylserine (dihexadec-9-enoyl, n-C16:1) | cytosol | 2.7.8.8 | WP_027672061.1 | -
PSD161: Phosphatidylserine decarboxylase (n-C16:1) | H+ + Phosphatidylserine (dihexadec-9-enoyl, n-C16:1) => CO2 + Phosphatidylethanolamine (dihexadec-9enoyl, n-C16:1) | cytosol | 4.1.1.65 | WP_027672391.1 | -
ACPPAT180: Acyl-(acyl carrier protein):phosphate acyltransferase (C18:0) | H+ + Octadecanoyl-ACP (n-C18:0ACP) + Phosphate => Acyl carrier protein + Octadecanoyl-phosphate (n-C18:0) | cytosol | - | WP_027670184.1 and WP_037053715.1 | -
APG3PAT180: Acyl-phosphate:glycerol-3-phosphate acyltransferase (C18:0) | Glycerol 3-phosphate + Octadecanoyl-phosphate (n-C18:0) => 1-octadecanoyl-sn-glycerol 3-phosphate + H+ + Phosphate | cytosol | - | WP_027671376.1 | -
AGPAT180: 1-octadecanoyl-sn-glycerol 3-phosphate O-acyltransferase (n-C18:0) | 1-octadecanoyl-sn-glycerol 3-phosphate + Octadecanoyl-ACP (n-C18:0ACP) => Acyl carrier protein + 1,2-dioctadecanoyl-sn-glycerol 3-phosphate | cytosol | 2.3.1.51 | WP_027671353.1 | -
DASYN180: CDP-diacylglycerol synthetase (n-C18:0) | CTP + H+ + 1,2-dioctadecanoyl-sn-glycerol 3-phosphate => CDP-1,2-dioctadecanoylglycerol + Diphosphate | cytosol | 2.7.7.41 | WP_027669836.1 | -
PGSA180: Phosphatidylglycerol synthase (n-C18:0) | CDP-1,2-dioctadecanoylglycerol + Glycerol 3-phosphate => CMP + H+ + Phosphatidylglycerophosphate (dioctadecanoyl, n-C18:0) | cytosol | 2.7.8.5 | WP_027670151.1 | -
PGPP180: Phosphatidylglycerol phosphate phosphatase (n-C18:0) | H2O + Phosphatidylglycerophosphate (dioctadecanoyl, n-C18:0) => Phosphatidylglycerol (dioctadecanoyl, n-C18:0) + Phosphate | cytosol | 3.1.3.27 | WP_027669649.1 | -
PSSA180: Phosphatidylserine syntase (n-C18:0) | CDP-1,2-dioctadecanoylglycerol + L-Serine => CMP + H+ + Phosphatidylserine (dioctadecanoyl, n-C18:0) | cytosol | 2.7.8.8 | WP_027672061.1 | -
PSD180: Phosphatidylserine decarboxylase (n-C18:0) | H+ + Phosphatidylserine (dioctadecanoyl, n-C18:0) => CO2 + Phosphatidylethanolamine (dioctadecanoyl, n-C18:0) | cytosol | 4.1.1.65 | WP_027672391.1 | -
PAPA180: Phosphatidate phosphatase (n-C18:0) | H2O + 1,2-dioctadecanoyl-sn-glycerol 3-phosphate => 1,2-Diacyl-sn-glycerol (dioctadecanoyl, n-C18:0) + Phosphate | cytosol | - | - | -
DAGK180: Diacylglycerol kinase (n-C18:0) | 1,2-Diacyl-sn-glycerol (dioctadecanoyl, n-C18:0) + ATP => ADP + H+ + 1,2-dioctadecanoyl-sn-glycerol 3-phosphate | cytosol | - | WP_027670421.1 | -
ACPPAT181: Acyl-(acyl carrier protein):phosphate acyltransferase (C18:1) | H+ + Cis-octadec-11-enoyl-[acyl-carrier protein] (n-C18:1) + Phosphate => Acyl carrier protein + Octadecanoyl-phosphate (n-C18:1) | cytosol | - | WP_027670184.1 and WP_037053715.1 | -
APG3PAT181: Acyl-phosphate:glycerol-3-phosphate acyltransferase (C18:1) | Glycerol 3-phosphate + Octadecanoyl-phosphate (n-C18:1) => 1-octadec-11-enoyl-sn-glycerol 3-phosphate + H+ + Phosphate | cytosol | - | WP_027671376.1 | -
AGPAT181: 1-octadec-7-enoyl-sn-glycerol 3-phosphate O-acyltransferase (n-C18:1) | 1-octadec-11-enoyl-sn-glycerol 3-phosphate + Cis-octadec-11-enoyl-[acyl-carrier protein] (n-C18:1) => Acyl carrier protein + 1,2-dioctadec-11-enoyl-sn-glycerol 3-phosphate | cytosol | 2.3.1.51 | WP_027671353.1 | -
DASYN181: CDP-diacylglycerol synthetase (n-C18:1) | CTP + H+ + 1,2-dioctadec-11-enoyl-sn-glycerol 3-phosphate => CDP-1,2-dioctadec-11-enoylglycerol + Diphosphate | cytosol | 2.7.7.41 | WP_027669836.1 | -
PGSA181: Phosphatidylglycerol synthase (n-C18:1) | CDP-1,2-dioctadec-11-enoylglycerol + Glycerol 3-phosphate => CMP + H+ + Phosphatidylglycerophosphate (dioctadec-11-enoyl, n-C18:1) | cytosol | 2.7.8.5 | WP_027670151.1 | -
PGPP181: Phosphatidylglycerol phosphate phosphatase (n-C18:1) | H2O + Phosphatidylglycerophosphate (dioctadec-11-enoyl, n-C18:1) => Phosphatidylglycerol (dioctadec-11-enoyl, n-C18:1) + Phosphate | cytosol | 3.1.3.27 | WP_027669649.1 | -
PSSA181: Phosphatidylserine syntase (n-C18:1) | CDP-1,2-dioctadec-11-enoylglycerol + L-Serine => CMP + H+ + Phosphatidylserine (dioctadec-11-enoyl, n-C18:1) | cytosol | 2.7.8.8 | WP_027672061.1 | -
PSD181: Phosphatidylserine decarboxylase (n-C18:1) | H+ + Phosphatidylserine (dioctadec-11-enoyl, n-C18:1) => CO2 + Phosphatidylethanolamine (dioctadec-11-enoyl, n-C18:1) | cytosol | 4.1.1.65 | WP_027672391.1 | -
DAGK160: Diacylglycerol kinase (n-C16:0) | 1,2-Diacyl-sn-glycerol (dihexadecanoyl, n-C16:0) + ATP => ADP + H+ + 1,2-dihexadecanoyl-sn-glycerol 3-phosphate | cytosol | 2.7.1.107 | WP_027670421.1 | -
G3PD2_1: Glycerol-3-phosphate dehydrogenase (NADP) | Dihydroxyacetone phosphate + H+ + NADPH => Glycerol 3-phosphate + NADP+ | cytosol | 1.1.1.94 | WP_027670271.1 | -
G3PAT120: Glycerol-3-phosphate acyltransferase (C12:0) | Dodecanoyl-ACP (n-C12:0ACP) + Glycerol 3-phosphate => 1-dodecanoyl-sn-glycerol 3-phosphate + Acyl carrier protein | cytosol | 2.3.1.15 | WP_037054448.1 or (WP_027670184.1 and WP_037054448.1) | -
G3PAT140: Glycerol-3-phosphate acyltransferase (C14:0) | Glycerol 3-phosphate + Myristoyl-ACP (n-C14:0ACP) => 1-tetradecanoyl-sn-glycerol 3-phosphate + Acyl carrier protein | cytosol | 2.3.1.15 | WP_037054448.1 or (WP_027670184.1 and WP_037054448.1) | -
G3PAT141: Glycerol-3-phosphate acyltransferase (C14:1) | Glycerol 3-phosphate + Cis-tetradec-7-enoyl-[acyl-carrier protein] (n-C14:1) => 1-tetradec-7-enoyl-sn-glycerol 3-phosphate + Acyl carrier protein | cytosol | 2.3.1.15 | WP_037054448.1 or (WP_027670184.1 and WP_037054448.1) | -
G3PAT160: Glycerol-3-phosphate acyltransferase (C16:0) | Glycerol 3-phosphate + Palmitoyl-ACP (n-C16:0ACP) => 1-hexadecanoyl-sn-glycerol 3-phosphate + Acyl carrier protein | cytosol | 2.3.1.15 | WP_037054448.1 or (WP_027670184.1 and WP_037054448.1) | -
G3PAT161: Glycerol-3-phosphate acyltransferase (C16:1) | Glycerol 3-phosphate + Cis-hexadec-9-enoyl-[acyl-carrier protein] (n-C16:1) => 1-hexadec-9-enoyl-sn-glycerol 3-phosphate + Acyl carrier protein | cytosol | 2.3.1.15 | WP_037054448.1 or (WP_027670184.1 and WP_037054448.1) | -
G3PAT180: Glycerol-3-phosphate acyltransferase (C18:0) | Glycerol 3-phosphate + Octadecanoyl-ACP (n-C18:0ACP) => 1-octadecanoyl-sn-glycerol 3-phosphate + Acyl carrier protein | cytosol | 2.3.1.15 | WP_037054448.1 or (WP_027670184.1 and WP_037054448.1) | -
G3PAT181: Glycerol-3-phosphate acyltransferase (C18:1) | Glycerol 3-phosphate + Cis-octadec-11-enoyl-[acyl-carrier protein] (n-C18:1) => 1-octadec-11-enoyl-sn-glycerol 3-phosphate + Acyl carrier protein | cytosol | 2.3.1.15 | WP_037054448.1 or (WP_027670184.1 and WP_037054448.1) | -
LPLIPAL2A120: Lysophospholipase L2 (2-acylglycerophosphotidate, n-C12:0) | 2-dodecanoyl-sn-glycerol 3-phosphate + H2O => Dodecanoate (n-C12:0) + Glycerol 3-phosphate + 2 H+ | cytosol | 3.1.1.5 | WP_051219740.1 | -
2AGPEAT120: 2-acyl-glycerophospho-ethanolamine acyltransferase (n-C12:0) | 2-Acyl-sn-glycero-3-phosphoethanolamine (n-C12:0) + ATP + Dodecanoate (n-C12:0) => AMP + Phosphatidylethanolamine (didodecanoyl, n-C12:0) + Diphosphate | cytosol | - | WP_027669721.1 or WP_051219809.1 | -
2AGPGAT120: 2-acyl-glycerophospho-glycerol acyltransferase (n-C12:0) | 2-Acyl-sn-glycero-3-phosphoglycerol (n-C12:0) + ATP + Dodecanoate (n-C12:0) => AMP + Phosphatidylglycerol (didodecanoyl, n-C12:0) + Diphosphate | cytosol | - | WP_027669721.1 or WP_051219809.1 | -
LPLIPAL2A140: Lysophospholipase L2 (2-acylglycerophosphotidate, n-C14:0) | 2-tetradecanoyl-sn-glycerol 3-phosphate + H2O => Glycerol 3-phosphate + 2 H+ + Tetradecanoate (n-C14:0) | cytosol | 3.1.1.5 | WP_051219740.1 | -
2AGPEAT140: 2-acyl-glycerophospho-ethanolamine acyltransferase (n-C14:0) | 2-Acyl-sn-glycero-3-phosphoethanolamine (n-C14:0) + ATP + Tetradecanoate (n-C14:0) => AMP + Phosphatidylethanolamine (ditetradecanoyl, n-C14:0) + Diphosphate | cytosol | - | WP_027669721.1 or WP_051219809.1 | -
2AGPGAT140: 2-acyl-glycerophospho-glycerol acyltransferase (n-C14:0) | 2-Acyl-sn-glycero-3-phosphoglycerol (n-C14:0) + ATP + Tetradecanoate (n-C14:0) => AMP + Phosphatidylglycerol (ditetradecanoyl, n-C14:0) + Diphosphate | cytosol | - | WP_027669721.1 or WP_051219809.1 | -
LPLIPAL2A141: Lysophospholipase L2 (2-acylglycerophosphotidate, n-C14:1) | 2-tetradec-7-enoyl-sn-glycerol 3-phosphate + H2O => Glycerol 3-phosphate + 2 H+ + Tetradecenoate (n-C14:1) | cytosol | 3.1.1.5 | WP_051219740.1 | -
2AGPEAT141: 2-acyl-glycerophospho-ethanolamine acyltransferase (n-C14:1) | 2-Acyl-sn-glycero-3-phosphoethanolamine (n-C14:1) + ATP + Tetradecenoate (n-C14:1) => AMP + Phosphatidylethanolamine (ditetradec-7-enoyl, n-C14:1) + Diphosphate | cytosol | - | WP_027669721.1 or WP_051219809.1 | -
2AGPGAT141: 2-acyl-glycerophospho-glycerol acyltransferase (n-C14:1) | 2-Acyl-sn-glycero-3-phosphoglycerol (n-C14:1) + ATP + Tetradecenoate (n-C14:1) => AMP + Phosphatidylglycerol (ditetradec-7-enoyl, n-C14:1) + Diphosphate | cytosol | - | WP_027669721.1 or WP_051219809.1 | -
LPLIPAL2A160: Lysophospholipase L2 (2-acylglycerophosphotidate, n-C16:0) | 2-hexadecanoyl-sn-glycerol 3-phosphate + H2O => Glycerol 3-phosphate + 2 H+ + Hexadecanoate (n-C16:0) | cytosol | 3.1.1.5 | WP_051219740.1 | -
2AGPEAT160: 2-acyl-glycerophospho-ethanolamine acyltransferase (n-C16:0) | 2-Acyl-sn-glycero-3-phosphoethanolamine (n-C16:0) + ATP + Hexadecanoate (n-C16:0) => AMP + Phosphatidylethanolamine (dihexadecanoyl, n-C16:0) + Diphosphate | cytosol | 2.3.1.40 | WP_027669721.1 or WP_051219809.1 | -
2AGPGAT160: 2-acyl-glycerophospho-glycerol acyltransferase (n-C16:0) | 2-Acyl-sn-glycero-3-phosphoglycerol (n-C16:0) + ATP + Hexadecanoate (n-C16:0) => AMP + Phosphatidylglycerol (dihexadecanoyl, n-C16:0) + Diphosphate | cytosol | - | WP_027669721.1 or WP_051219809.1 | -
LPLIPAL2A161: Lysophospholipase L2 (2-acylglycerophosphotidate, n-C16:1) | 2-hexadec-9-enoyl-sn-glycerol 3-phosphate + H2O => Glycerol 3-phosphate + 2 H+ + Hexadecenoate (n-C16:1) | cytosol | - | WP_051219740.1 | -
2AGPEAT161: 2-acyl-glycerophospho-ethanolamine acyltransferase (n-C16:1) | 2-Acyl-sn-glycero-3-phosphoethanolamine (n-C16:1) + ATP + Hexadecenoate (n-C16:1) => AMP + Phosphatidylethanolamine (dihexadec-9enoyl, n-C16:1) + Diphosphate | cytosol | - | WP_027669721.1 or WP_051219809.1 | -
2AGPGAT161: 2-acyl-glycerophospho-glycerol acyltransferase (n-C16:1) | 2-Acyl-sn-glycero-3-phosphoglycerol (n-C16:1) + ATP + Hexadecenoate (n-C16:1) => AMP + Phosphatidylglycerol (dihexadec-9-enoyl, n-C16:1) + Diphosphate | cytosol | - | WP_027669721.1 or WP_051219809.1 | -
LPLIPAL2A180: Lysophospholipase L2 (2-acylglycerophosphotidate, n-C18:0) | 2-octadecanoyl-sn-glycerol 3-phosphate + H2O => Glycerol 3-phosphate + 2 H+ + Octadecanoate (n-C18:0) | cytosol | 3.1.1.5 | WP_051219740.1 | -
2AGPEAT180: 2-acyl-glycerophospho-ethanolamine acyltransferase (n-C18:0) | 2-Acyl-sn-glycero-3-phosphoethanolamine (n-C18:0) + ATP + Octadecanoate (n-C18:0) => AMP + Phosphatidylethanolamine (dioctadecanoyl, n-C18:0) + Diphosphate | cytosol | 2.3.1.40 | WP_027669721.1 or WP_051219809.1 | -
2AGPGAT180: 2-acyl-glycerophospho-glycerol acyltransferase (n-C18:0) | 2-Acyl-sn-glycero-3-phosphoglycerol (n-C18:0) + ATP + Octadecanoate (n-C18:0) => AMP + Phosphatidylglycerol (dioctadecanoyl, n-C18:0) + Diphosphate | cytosol | - | WP_027669721.1 or WP_051219809.1 | -
LPLIPAL2A181: Lysophospholipase L2 (2-acylglycerophosphotidate, n-C18:1) | 2-octadec-11-enoyl-sn-glycerol 3-phosphate + H2O => Glycerol 3-phosphate + 2 H+ + Octadecenoate (n-C18:1) | cytosol | - | WP_051219740.1 | -
2AGPEAT181: 2-acyl-glycerophospho-ethanolamine acyltransferase (n-C18:1) | 2-Acyl-sn-glycero-3-phosphoethanolamine (n-C18:1) + ATP + Octadecenoate (n-C18:1) => AMP + Phosphatidylethanolamine (dioctadec-11-enoyl, n-C18:1) + Diphosphate | cytosol | - | WP_027669721.1 or WP_051219809.1 | -